L-lysine degradation via saccharopine pathway in Anas platyrhynchos platyrhynchos

Class: Amino-acid degradation. Proteins placed by automatic annotation (unreviewed entries).

Sub-pathway: glutaryl-CoA from L-lysine
Step 1 of 6: saccharopine dehydrogenase (NADP(+), L-lysine-forming) (EC 1.5.1.8); saccharopine dehydrogenase (NAD(+), L-glutamate-forming) (EC 1.5.1.9). Genes: AASS (U3J6J3)
  L-saccharopine + NADP(+) + H2O = L-lysine + 2-oxoglutarate + NADPH + H(+) [RHEA:19373]
  L-saccharopine + NAD(+) + H2O = (S)-2-amino-6-oxohexanoate + L-glutamate + NADH + H(+) [RHEA:24520]

Not placed at a step:
Other members. Genes: DLST (U3INY2), AASS (A0A493TGV2)
